Glycerophospholipid metabolism in Leptospira fletcheri

Class: Membrane lipid metabolism. Proteins placed by automatic annotation (unreviewed entries).

Member: glycerol-3-phosphate dehydrogenase [NAD(P)(+)] (EC 1.1.1.94); glycerol-3-phosphate dehydrogenase (NAD(+)) (EC 1.1.1.8). Genes: gpsA (EHO60_04020, A0A4R9GFN6)
  sn-glycerol 3-phosphate + NAD(+) = dihydroxyacetone phosphate + NADH + H(+) [RHEA:11092]
  sn-glycerol 3-phosphate + NADP(+) = dihydroxyacetone phosphate + NADPH + H(+) [RHEA:11096]
